Purine nucleoside salvage in Legionella maceachernii

Class: Purine metabolism. Proteins placed by automatic annotation (unreviewed entries).

Other members. Genes: xapA_1 (Lmac_0483, A0A0W0WE96)
